Tetrahydrofolate interconversion in Thalassiosira oceanica

Class: One-carbon metabolism. Proteins placed by automatic annotation (unreviewed entries).

Member: glycine hydroxymethyltransferase (EC 2.1.2.1). Genes: THAOC_34463 (K0R3G7), THAOC_05958 (K0TFW4)
  (6R)-5,10-methylene-5,6,7,8-tetrahydrofolate + glycine + H2O = (6S)-5,6,7,8-tetrahydrofolate + L-serine [RHEA:15481]
Other members. Genes: THAOC_31478 (K0R817), THAOC_18755 (K0S6F7), THAOC_20657 (K0SDZ3), THAOC_03521 (K0TBA8), THAOC_09218 (K0TG67)
